# Lipid metabolism > glycerolipid biosynthesis > phosphatidate > plastidial phosphatidate biosynthesis > dihydroxyacetone phosphate reductase (SFD1)

Organism: Triticum turgidum
Source: MapMan bin assignment (PLAZA 5.0)

Genes assigned to this bin (2):
- TRITD4Bv1G168900
- TRITD4Av1G005130

Identifier: 5.2.1.1.1
Parent bin: Lipid metabolism > glycerolipid biosynthesis > phosphatidate > plastidial phosphatidate biosynthesis
